2-deoxy-D-ribose 1-phosphate degradation in Haploplasma axanthum

Class: Carbohydrate degradation. Proteins placed by automatic annotation (unreviewed entries).

Sub-pathway: D-glyceraldehyde 3-phosphate and acetaldehyde from 2-deoxy-alpha-D-ribose 1-phosphate
Step 2 of 2: deoxyribose-phosphate aldolase (EC 4.1.2.4). Genes: deoC (NCTC10138_01207, A0A449BEE3)
  2-deoxy-D-ribose 5-phosphate = D-glyceraldehyde 3-phosphate + acetaldehyde [RHEA:12821]
